Protein pupylation in Flavimobilis soli

Class: Protein modification. Proteins placed by automatic annotation (unreviewed entries).

Other members. Genes: pafA (ATL41_0442, A0A2A9EAR9)
